Ubiquinone and other terpenoid-quinone biosynthesis - Agromyces larvae
KEGG pathway alav00130
Organism: Agromyces larvae (Prokaryotes > Bacteria > Actinomycetota > Agromyces)
Projected from a reference pathway through KEGG orthologs, so not all of it need apply to this organism.
Class: Metabolism > Metabolism of cofactors and vitamins

Ubiquinone (UQ), also called coenzyme Q, and plastoquinone (PQ) are electron carriers in oxidative phosphorylation and photosynthesis, respectively. The quinoid nucleus of ubiquinone is derived from the shikimate pathway; 4-hydroxybenzoate is directly formed from chorismate in bacteria, while it can be formed from either chorismate or tyrosine in yeast. The following biosynthesis of terpenoid moiety involves reactions of prenylation, decarboxylation, and three hydroxylations alternating with three methylations. The order of these reactions are somewhat different between bacteria and yeast. Phylloquinone (vitamin K1), menaquinone (vitamin K2), and tocopherol (vitamin E) are fat-soluble vitamins. Phylloquinone is a compound present in all photosynthetic plants serving as a cofactor for photosystem I-mediated electron transport. Menaquinone is an obligatory component of the electron-transfer pathway in bacteria.

## Menaquinone biosynthesis, chorismate (+ polyprenyl-PP) => menaquinol (module M00116, partly present)
Step 1: Chorismate <=> Isochorismate (R01717, EC 5.4.4.2). Catalysed by menaquinone-specific isochorismate synthase: MTO99_16755.
Step 2: Isochorismate => 2-Succinyl-5-enolpyruvyl-6-hydroxy-3-cyclohexene-1-carboxylate. Isochorismate + 2-Oxoglutarate <=> 2-Succinyl-5-enolpyruvyl-6-hydroxy-3-cyclohexene-1-carboxylate + CO2 (R08165, EC 2.2.1.9). Catalysed by 2-succinyl-5-enolpyruvyl-6-hydroxy-3-cyclohexene-1-carboxylate synthase: menD (MTO99_16745).
Step 3: 2-Succinyl-5-enolpyruvyl-6-hydroxy-3-cyclohexene-1-carboxylate => (1R,6R)-6-Hydroxy-2-succinylcyclohexa-2,4-diene-1-carboxylate. Reaction R08166. No gene is listed for this step.
Step 4: (1R,6R)-6-Hydroxy-2-succinylcyclohexa-2,4-diene-1-carboxylate => 2-Succinylbenzoate. 2-Succinylbenzoate + H2O <=> (1R,6R)-6-Hydroxy-2-succinylcyclohexa-2,4-diene-1-carboxylate (R04031, EC 4.2.1.113). Catalysed by o-succinylbenzoate synthase: MTO99_16700, menC (MTO99_18290).
Step 5: 2-Succinylbenzoate => 2-Succinylbenzoyl-CoA. ATP + 2-Succinylbenzoate + CoA <=> AMP + Diphosphate + 2-Succinylbenzoyl-CoA (R04030, EC 6.2.1.26). Catalysed by o-succinylbenzoate---CoA ligase: MTO99_16725.
Step 6: 2-Succinylbenzoyl-CoA <=> 1,4-Dihydroxy-2-naphthoyl-CoA. 2-Succinylbenzoyl-CoA <=> 1,4-Dihydroxy-2-naphthoyl-CoA + H2O (R07263, EC 4.1.3.36). Catalysed by naphthoate synthase: MTO99_16710.
Step 7: 1,4-Dihydroxy-2-naphthoyl-CoA => 1,4-Dihydroxy-2-naphthoate. 1,4-Dihydroxy-2-naphthoyl-CoA + H2O <=> 1,4-Dihydroxy-2-naphthoate + CoA (R07262, EC 3.1.2.28). Catalysed by 1,4-dihydroxy-2-naphthoyl-CoA hydrolase: MTO99_12480.
Step 8: 1,4-Dihydroxy-2-naphthoate + all-trans-Polyprenyl diphosphate => Demethylmenaquinol. all-trans-Polyprenyl diphosphate + 1,4-Dihydroxy-2-naphthoate <=> Demethylmenaquinol + Diphosphate + CO2 (R10757, EC 2.5.1.74). Catalysed by 1,4-dihydroxy-2-naphthoate polyprenyltransferase: MTO99_16730.
Step 9: Demethylmenaquinol => Menaquinol. Demethylmenaquinol + S-Adenosyl-L-methionine <=> Menaquinol + S-Adenosyl-L-homocysteine (R09736, EC 2.1.1.163). Catalysed by demethylmenaquinone methyltransferase / 2-methoxy-6-polyprenyl-1,4-benzoquinol methylase: MTO99_16770.

## Further reactions
  2-Methoxy-6-all-trans-polyprenyl-1,4-benzoquinol => 5-Methoxy-2-methyl-3-(all-trans-polyprenyl)benzene-1,4-diol. S-Adenosyl-L-methionine + 2-Methoxy-6-all-trans-polyprenyl-1,4-benzoquinol <=> S-Adenosyl-L-homocysteine + 5-Methoxy-2-methyl-3-(all-trans-polyprenyl)benzene-1,4-diol (R09737, EC 2.1.1.201). Catalysed by demethylmenaquinone methyltransferase / 2-methoxy-6-polyprenyl-1,4-benzoquinol methylase: MTO99_16770.
  2-Polyprenyl-6-methoxy-1,4-benzoquinone + S-Adenosyl-L-methionine <=> 2-Polyprenyl-3-methyl-6-methoxy-1,4-benzoquinone + S-Adenosyl-L-homocysteine (R08774). Catalysed by demethylmenaquinone methyltransferase / 2-methoxy-6-polyprenyl-1,4-benzoquinol methylase: MTO99_16770.

## Compounds on the reference map, across all species
L-Tyrosine; 4-Hydroxybenzoate; p-Coumaroyl-CoA; Chorismate; Geranyl diphosphate; Geranylgeranyl diphosphate; Ubiquinol; trans-Cinnamate; Homogentisate; 4-Coumarate; Menaquinone; Isochorismate; 3-(4-Hydroxyphenyl)pyruvate; Phylloquinone; alpha-Tocopherol; gamma-Tocopherol; 2-Succinylbenzoate; 4-Hydroxybenzoyl-CoA; 2-Succinylbenzoyl-CoA; Phylloquinol; 1,4-Dihydroxy-2-naphthoate; (R)-3-(4-Hydroxyphenyl)lactate; 4-(beta-D-Glucosyloxy)benzoate; all-trans-Nonaprenyl diphosphate; Phytyl diphosphate; 2-Polyprenylphenol; (1R,6R)-6-Hydroxy-2-succinylcyclohexa-2,4-diene-1-carboxylate; Menaquinol; all-trans-Polyprenyl diphosphate; 4-Hydroxy-3-polyprenylbenzoate; Vitamin K1 epoxide; Spirodilactone; Geranylhydroquinone; 2-Phytyl-1,4-naphthoquinone; delta-Tocopherol; beta-Tocopherol; alpha-Tocotrienol; beta-Tocotrienol; gamma-Tocotrienol; delta-Tocotrienol; 1,4-Dihydroxy-2-naphthoyl-CoA; 2-Methyl-6-phytylquinol; 2,3-Dimethyl-5-phytylquinol; 2-Succinyl-5-enolpyruvyl-6-hydroxy-3-cyclohexene-1-carboxylate; Plastoquinol-9; Futalosine; Dehypoxanthine futalosine; Cyclic dehypoxanthine futalosine; 1,4-Dihydroxy-6-naphthoate; Shikonin; 2-Polyprenyl-6-hydroxyphenol; 2-Polyprenyl-6-methoxyphenol; 3,4-Dihydroxy-5-polyprenylbenzoate; 3-Methoxy-4-hydroxy-5-polyprenylbenzoate; 2-Methyl-6-solanyl-1,4-benzoquinol; Geranyl-hydroxybenzoate; 3''-Hydroxy-geranylhydroquinone; Deoxyshikonin; Dihydroechinofuran; Dihydroshikonofuran; Demethylmenaquinol; 2-Methoxy-6-all-trans-polyprenyl-1,4-benzoquinol; 5-Methoxy-2-methyl-3-(all-trans-polyprenyl)benzene-1,4-diol; 2,3-Epoxymenaquinone; 6-Geranylgeranyl-2-methylbenzene-1,4-diol; 6-Geranylgeranyl-2,3-dimethylbenzene-1,4-diol; 3-[(1-Carboxyvinyl)oxy]benzoate; 6-Amino-6-deoxyfutalosine; Demethylphylloquinol; 3-Demethylubiquinol; 2-Carboxy-1,4-naphthoquinone

## Related pathways
  Oxidative phosphorylation; Phenylalanine, tyrosine and tryptophan biosynthesis; Terpenoid backbone biosynthesis
